One subsystem of EMBL GEMs Mycobacterium genavense ATCC 51234, a genome-scale metabolic model of Mycobacterium genavense ATCC 51234: 3 reactions and 4 genes.
The model file names no subsystems; reactions are grouped by the subsystem or pathway that their identifiers have in BiGG, VMH, KEGG or MetaCyc, so a group may be only a fragment of its pathway.

reaction | equation | compartment | EC | gene rule | PMID
Glutamate Decarboxylase | L-Glutamate + H+ -> 4-Aminobutanoate + CO2 | cytosol | 4.1.1.15 | WP_025737515.1 | -
Glutamate dehydrogenase  NAD | L-Glutamate + H2O + NAD+ -> 2-Oxoglutarate + H+ + NADH + Ammonium | cytosol | 1.4.1.4 | WP_025737270.1 | -
Glutamate synthase (NADPH) | 2-Oxoglutarate + L-Glutamine + H+ + NADPH -> 2 L-Glutamate + NADP+ | cytosol | 1.4.1.13 | WP_025737849.1 and WP_025737850.1 | -

Genes: WP_025737515.1, WP_025737270.1, WP_025737849.1, WP_025737850.1

Subsystem: Glutamate metabolism